N(7)-methylguanine-tRNA biosynthesis in Marinomonas profundimaris

Class: tRNA modification. Proteins placed by automatic annotation (unreviewed entries).

Member: tRNA (guanine(46)-N(7))-methyltransferase (EC 2.1.1.33). Genes: trmB (D104_07435, W1S0C5)
  guanosine(46) in tRNA + S-adenosyl-L-methionine = N(7)-methylguanosine(46) in tRNA + S-adenosyl-L-homocysteine [RHEA:42708]
